CTP biosynthesis via de novo pathway in Candidatus Nitrosocosmicus franklandianus

Class: Pyrimidine metabolism. Proteins placed by automatic annotation (unreviewed entries).

Sub-pathway: UDP from UMP (UMPK route)
Step 1 of 1: UMP kinase (EC 2.7.4.22). Genes: pyrH (NFRAN_0266, A0A484IA84)
  UMP + ATP = UDP + ADP [RHEA:24400]

Sub-pathway: CTP from UDP
Step 2 of 2: CTP synthase (glutamine hydrolyzing) (EC 6.3.4.2). Genes: pyrG (NFRAN_0016, A0A484I6D6)
  UTP + L-glutamine + ATP + H2O = CTP + L-glutamate + ADP + phosphate + 2 H(+) [RHEA:26426]
  UTP + NH4(+) + ATP = CTP + ADP + phosphate + 2 H(+) [RHEA:16597]
  L-glutamine + H2O = L-glutamate + NH4(+) [RHEA:15889]
